Lipid metabolism > lipid degradation > fatty acid degradation > core beta-oxidation > acyl CoA oxidase (ACX)
Carica papaya, MapMan bin assignment (PLAZA 5.0)

Identifier: 5.7.3.2.1
Parent bin: Lipid metabolism > lipid degradation > fatty acid degradation > core beta-oxidation

Genes assigned to this bin (3):
- Cpa.g.sc11.100
- Cpa.g.sc20.236
- Cpa.g.sc50.2
